A KEGG organism pathway
Organism: Diuraphis noxia (Russian wheat aphid) (Eukaryotes > Animals > Insects > other Insecta)
Projected from a reference pathway through KEGG orthologs, so not all of it need apply to this organism.

Interactions and regulation (reference wiring, genes placed by orthology)
Key: -> activation, -| inhibition, => induced expression, =| repressed expression, --- binding, -+- dissociation, ..> indirect effect, -/- lost interaction, ... state change.
Rab5 --- Pi3K59F
the complex of Dhc64C group (Dhc64C, sw, 107163979 [DYNC1LI], 107166209 [DYNC1LI]) + Rab7 --- the complex of 107167561 [TUBA] group (107167561 [TUBA], 107169252 [TUBA], 107170521 [TUBA], 107170593 [TUBA], 107173303 [TUBA], 107173669 [TUBA]) + 107161787 [TUBB] group (107161787 [TUBB], 107165194 [TUBB], 107166193 [TUBB], 107167523 [TUBB], 107167722 [TUBB], 107169452 [TUBB], 107170254 [TUBB], 107173655 [TUBB])
107167561 [TUBA] group --- 107161787 [TUBB] group

Genes
107162608: syntaxin-7-like [K08488]
107162586: actin, muscle [K05692]
107163415: actin-87E-like [K05692]
107165689: actin-42A-like [K05692]
107168325: actin-5C [K05692]
shi (107166728): dynamin isoform X1 [K01528; EC 3.6.5.5]
Syx18 (107166962): syntaxin-18 [K08492]
Sec22 (107165928): vesicle-trafficking protein SEC22b [K08517]
Pi3K92E (107164340): phosphatidylinositol 4,5-bisphosphate 3-kinase catalytic subunit delta isoform [K00922; EC 2.7.1.153]
107166719: phosphatidylinositol 3-kinase regulatory subunit gamma-like [K02649]
107169693: phosphatidylinositol 3-kinase regulatory subunit gamma-like [K02649]
Gapvd1 (107164857): GTPase-activating protein and VPS9 domain-containing protein 1 isoform X1 [K27566]
Rabex-5 (107164846): rab5 GDP/GTP exchange factor isoform X1 [K20131]
Rab5 (107164901): ras-related protein Rab-5C [K07888, K07889]
Pi3K59F (107168045): phosphatidylinositol 3-kinase catalytic subunit type 3 [K00914; EC 2.7.1.137]
Hrs (107170148): hepatocyte growth factor-regulated tyrosine kinase substrate [K12182]
107169017: V-type proton ATPase catalytic subunit A [K02145; EC 7.1.2.2]
Vha55 (107165980): V-type proton ATPase subunit B [K02147]
Vha44 (107165452): V-type proton ATPase subunit C [K02148]
107169296: V-type proton ATPase subunit D-like [K02149]
107166057: V-type proton ATPase subunit E-like [K02150]
Vha26 (107172011): V-type proton ATPase subunit E [K02150]
Vha14-1 (107167145): V-type proton ATPase subunit F [K02151]
107171555: V-type proton ATPase subunit e 2-like [K02153]
Vha100-1 (107161977): V-type proton ATPase 116 kDa subunit a isoform 1 isoform X1 [K02154]
Vha100-2 (107173057): V-type proton ATPase 116 kDa subunit a isoform 1 isoform X1 [K02154]
VhaAC39-1 (107165748): V-type proton ATPase subunit d [K02146]
107162978: V-type proton ATPase subunit H-like [K02144]
VhaSFD (107169467): V-type proton ATPase subunit H [K02144]
107163851: V-type proton ATPase 16 kDa proteolipid subunit [K02155]
VhaPPA1-1 (107166001): V-type proton ATPase 21 kDa proteolipid subunit [K03661]
107170493: uncharacterized protein LOC107170493 [K03662]
Mon1 (107167297): protein SAND isoform X1 [K20195]
Ccz1 (107170118): vacuolar fusion protein CCZ1 homolog [K27045]
Rab7 (107166881): LOW QUALITY PROTEIN: ras-related protein Rab-7a [K07897; EC 3.6.5.2]
Dhc64C (107165123): dynein heavy chain, cytoplasmic isoform X1 [K10413]
sw (107166617): cytoplasmic dynein 1 intermediate chain [K10415]
107163979: cytoplasmic dynein 1 light intermediate chain 2-like [K10416]
107166209: cytoplasmic dynein 1 light intermediate chain 2-like [K10416]
107163277: cytoplasmic dynein 2 light intermediate chain 1 [K10417]
107173988: dynein light chain 1, cytoplasmic [K10418]
107169309: dynein light chain roadblock-type 2-like [K10419]
107173512: dynein light chain roadblock-type 1-like [K10419]
107162359: dynein light chain Tctex-type 1-like [K10420]
Dlc90F (107172643): dynein light chain Tctex-type 1-like [K10420]
DCTN1-p150 (107170301): dynactin subunit 1 isoform X1 [K04648]
107161502: probable dynactin subunit 2 [K10424]
107166154: probable dynactin subunit 2 [K10424]
107169129: uncharacterized protein LOC107169129 [K10425]
DCTN4-p62 (107168284): dynactin subunit 4 [K10426]
DCTN5-p25 (107166576): dynactin subunit 5 [K10427]
DCTN6-p27 (107167666): dynactin subunit 6 [K10428]
Arp1 (107171409): beta-centractin [K16575]
Arp10 (107170338): LOW QUALITY PROTEIN: actin-related protein 10 [K16576]
107167561: tubulin alpha-3 chain-like [K07374]
107169252: tubulin alpha-1C chain [K07374]
107170521: tubulin alpha-2 chain-like [K07374]
107170593: tubulin alpha chain, testis-specific-like [K07374]
107173303: tubulin alpha-1 chain [K07374]
107173669: tubulin alpha-4 chain-like [K07374]
107161787: tubulin beta chain-like isoform X1 [K07375]
107165194: tubulin beta-4 chain-like [K07375]
107166193: tubulin beta chain-like [K07375]
107167523: tubulin beta chain-like [K07375]
107167722: tubulin beta chain-like [K07375]
107169452: tubulin beta chain-like isoform X1 [K07375]
107170254: tubulin beta-1 chain [K07375]
107173655: tubulin beta-1 chain-like [K07375]
Vps39 (107169521): vam6/Vps39-like protein isoform X1 [K20183]
Vps11 (107173370): vacuolar protein sorting-associated protein 11 homolog [K20179]
lt (107170037): vacuolar protein sorting-associated protein 41 homolog [K20184]
Vps16A (107170237): vacuolar protein sorting-associated protein 16 homolog [K20180]
dor (107169759): vacuolar protein sorting-associated protein 18 homolog [K20181]
car (107169229): vacuolar protein sorting-associated protein 33A [K20182]
fab1 (107161632): putative 1-phosphatidylinositol 3-phosphate 5-kinase [K00921; EC 2.7.1.150]
Nos (107172687): nitric oxide synthase, salivary gland isoform X1 [K13240; EC 1.14.13.39]
CtsL1 (107173596): cathepsin L1 [K01365; EC 3.4.22.15]
107163067: cathepsin B-like cysteine proteinase 4 [K01363; EC 3.4.22.1]
107163300: cathepsin B-like [K01363; EC 3.4.22.1]
107163302: cathepsin B-like [K01363; EC 3.4.22.1]
107167171: cathepsin B-like cysteine proteinase 4 [K01363; EC 3.4.22.1]
107167173: cathepsin B-like cysteine proteinase 4 [K01363; EC 3.4.22.1]
107167174: cathepsin B-like cysteine proteinase 4 isoform X1 [K01363; EC 3.4.22.1]
CtsB (107169601): cathepsin B-like [K01363; EC 3.4.22.1]
107169755: cathepsin B-like cysteine proteinase 3 [K01363; EC 3.4.22.1]
107170467: cathepsin B-like cysteine proteinase 4 [K01363; EC 3.4.22.1]
107170713: cathepsin B-like cysteine proteinase 5 [K01363; EC 3.4.22.1]
107171777: cathepsin B-like cysteine proteinase 6 [K01363; EC 3.4.22.1]
107173550: cathepsin B-like [K01363; EC 3.4.22.1]
cathD (107161478): lysosomal aspartic protease [K01379; EC 3.4.23.5]
Sec61alpha (107173078): protein transport protein Sec61 subunit alpha isoform 2 [K10956]
Sec61beta (107170995): protein transport protein Sec61 subunit beta [K09481]
107167267: protein transport protein Sec61 subunit gamma [K07342]
Calr (107173458): calreticulin [K08057]
Cnx99A (107165491): calnexin-like [K08054]
mys (107165598): integrin beta-PS [K05719]
Tsp (107166897): cartilage oligomeric matrix protein [K04659]
107164024: scavenger receptor class B member 1-like isoform X1 [K13885]
emp (107165547): scavenger receptor class B member 1 isoform X1 [K13885]
107168715: scavenger receptor class B member 1-like [K13885]
107170267: scavenger receptor class B member 1-like [K13885]
107170334: scavenger receptor class B member 1-like [K13885]
107173201: scavenger receptor class B member 1-like isoform X1 [K13885]
107173708: lysosome membrane protein 2-like [K13885]
107174088: protein croquemort-like [K13885]
107166748: ras-related protein Rac1 [K04392]
Mtl (107167865): ras-related C3 botulinum toxin substrate 1 [K04392]
Rubicon (107172993): run domain Beclin-1-interacting and cysteine-rich domain-containing protein [K19330]
Atg6 (107167550): beclin-1-like protein [K08334]
Uvrag (107168712): UV radiation resistance associated protein [K21249]
Vps15 (107164438): phosphoinositide 3-kinase regulatory subunit 4 [K08333; EC 2.7.11.1]
107167856: gamma-aminobutyric acid receptor-associated protein [K08341]
107170916: cysteine protease ATG4B-like [K08342; EC 3.4.22.-]
Atg5 (107165855): autophagy protein 5 [K08339]
Atg12 (107171698): ubiquitin-like protein ATG12 [K08336]
Atg16 (107168225): autophagy-related protein 16-1-like [K17890]
107169412: autophagy-related protein 16-1-like [K17890]
Atg7 (107173413): ubiquitin-like modifier-activating enzyme ATG7 [K08337]
Atg3 (107169944): ubiquitin-like-conjugating enzyme ATG3 [K08343]
107171841: ubiquitin-like-conjugating enzyme ATG3 [K08343]
107173009: ubiquitin-like-conjugating enzyme ATG3 isoform X1 [K08343]
107167853: vesicle-associated membrane protein 2-like [K13504]
nSyb (107167859): vesicle-associated membrane protein 2 [K13504]
Vamp7 (107167526): vesicle-associated membrane protein 7 [K08515]
107164851: 23 kDa integral membrane protein-like [K06497]
107170500: CD63 antigen-like [K06497]
107173509: CD63 antigen-like [K06497]
107161270: aminopeptidase N-like [K11140; EC 3.4.11.2]
107162090: aminopeptidase N-like [K11140; EC 3.4.11.2]
107163973: aminopeptidase N-like [K11140; EC 3.4.11.2]
107165657: aminopeptidase N-like [K11140; EC 3.4.11.2]
107170350: aminopeptidase N-like [K11140; EC 3.4.11.2]
107170945: aminopeptidase N-like [K11140; EC 3.4.11.2]
107173025: aminopeptidase N-like [K11140; EC 3.4.11.2]
107173026: aminopeptidase N-like [K11140; EC 3.4.11.2]
107173029: thyrotropin-releasing hormone-degrading ectoenzyme-like [K11140; EC 3.4.11.2]
107173054: aminopeptidase N-like [K11140; EC 3.4.11.2]
107162684: membrane-bound alkaline phosphatase-like [K01077; EC 3.1.3.1]
107162694: membrane-bound alkaline phosphatase-like [K01077; EC 3.1.3.1]
107162704: membrane-bound alkaline phosphatase-like [K01077; EC 3.1.3.1]
107162730: membrane-bound alkaline phosphatase-like [K01077; EC 3.1.3.1]
107162976: membrane-bound alkaline phosphatase-like [K01077; EC 3.1.3.1]
107163412: alkaline phosphatase-like [K01077; EC 3.1.3.1]
107170169: alkaline phosphatase, tissue-nonspecific isozyme-like [K01077; EC 3.1.3.1]

Name of this pathway: Phagosome - Diuraphis noxia (Russian wheat aphid)
KEGG pathway dnx04145
Class: Cellular Processes > Transport and catabolism
